DTTP biosynthesis in Luteimonas salinisoli

Class: Pyrimidine metabolism. Proteins placed by automatic annotation (unreviewed entries).

Member: thymidylate synthase (EC 2.1.1.45). Genes: thyA (H0E84_10000, A0A853JDN4)
  dUMP + (6R)-5,10-methylene-5,6,7,8-tetrahydrofolate = 7,8-dihydrofolate + dTMP [RHEA:12104]
